Organism: Xenopus tropicalis

Inferred computationally, by protein orthology, from the curated human pathway; names of forms and residue numbers follow that pathway's proteins.

Steps in order:

1. MCM4, MCM6 and MCM7 form a heterotrimer
Equation: MCM6 (zmcm6) + MCM4 + MCM7 => MCM4:MCM6:MCM7
Takes place in: nucleoplasm
Where:
  MCM4:MCM6:MCM7 = complex of MCM6 (zmcm6), MCM4, MCM7
References, PMID: 10884341
Leads to: step 2

2. MCM2 binds MCM4:MCM6:MCM7 heterotrimer
Equation: MCM2 + MCM4:MCM6:MCM7 => MCM2:MCM4:MCM6:MCM7
Takes place in: nucleoplasm
Where:
  MCM2:MCM4:MCM6:MCM7 = complex of MCM2, MCM4:MCM6:MCM7
References, PMID: 10884341
Leads to: step 4

3. MCM3 binds MCM5
Equation: MCM5 + MCM3 => MCM3:MCM5
Takes place in: nucleoplasm
Where:
  MCM3:MCM5 = complex of MCM5, MCM3
References, PMID: 10884341, 11248027
Leads to: step 4

4. Formation of MCM2-7 complex
Equation: MCM2:MCM4:MCM6:MCM7 + MCM3:MCM5 => MCM2-7
Takes place in: nucleoplasm
Where:
  MCM2-7 = complex of MCM2:MCM4:MCM6:MCM7, MCM3:MCM5
References, PMID: 26222030, 27249176

5. The geminin component of geminin:Cdt1 complexes is ubiquitinated, releasing Cdt1
Equation: CDT1:GMNN + 3 Ubiquitin => CDT1 + PolyUb-GMNN
Takes place in: nucleoplasm
Catalyst: phospho-Cdh1:phospho-APC/C complex, ubiquitin-protein transferase activity (active unit: phosphorylated anaphase promoting complex (APC/C)) (EC 6.3.2.19)
Where:
  CDT1:GMNN = complex of CDT1, GMNN
  Ubiquitin = any of rps27a(1-76), ubc, uba52
  PolyUb-GMNN: with ubiquitinylated lysine
  phospho-Cdh1:phospho-APC/C complex = complex of p-FZR1, phosphorylated anaphase promoting complex (APC/C)
  p-FZR1: with phosphorylated residue
  phosphorylated anaphase promoting complex (APC/C) = complex of CDC23, Ghost homologue of UBE2D1, CDC27, anapc10, Ghost homologue of UBE2E1, Ghost homologue of ANAPC16, ANAPC5, CDC26, ANAPC4, CDC16, anapc11, Ghost homologue of UBE2C, Ghost homologue of UBE2S, ANAPC2, ANAPC1, ANAPC7, anapc15
References, PMID: 11562349, 17485488, 17234884, 9635433
Leads to: step 6

6. Ubiquitinated geminin is degraded by the proteasome
Equation: PolyUb-GMNN => 3 Ubiquitin
Takes place in: nucleoplasm
Catalyst: 26S proteasome, endopeptidase activity
Where:
  26S proteasome = complex of 19S regulatory particle, 20S core particle
  19S regulatory particle = complex of 19S RP base, 19S RP lid
  19S RP base = complex of PSMC4:PSMC5, PSMC3:PSMC6, Ghost homologue of ADRM1, PSMD1, PSMC2:PSMC1:PSMD2
  PSMC4:PSMC5 = complex of PSMC5, PSMC4
  PSMC3:PSMC6 = complex of PSMC6, PSMC3
  PSMC2:PSMC1:PSMD2 = complex of PSMC2:PSMC1, PSMD2
  PSMC2:PSMC1 = complex of PSMC2, PSMC1
  19S RP lid = complex of PSMD8, 19S RP lid particle 2
  19S RP lid particle 2 = complex of 19S RP Lid Module 1, 19S RP lid particle 3
  19S RP Lid Module 1 = complex of PSMD7:PSMD12:PSMD13:PSMD14, PSMD11
  PSMD7:PSMD12:PSMD13:PSMD14 = complex of PSMD7, PSMD13, PSMD14, PSMD12
  19S RP lid particle 3 = complex of PSMD6, Ghost homologue of SEM1, PSMD3
  20S core particle = complex of 2 20S CP inner ring, 2 20S CP outer ring
  20S CP inner ring = complex of Ghost homologue of PSMB3, Ghost homologue of PSMB5, PSMB2, Ghost homologue of PSMB7, PSMB1, Ghost homologue of PSMB6, Ghost homologue of PSMB4
  20S CP outer ring = complex of PSMA3, PSMA1, PSMA5, PSMA7, PSMA6, PSMA4, PSMA2
References, PMID: 17234884, 9635433

Genes (sub-pathways included) (74): LOC100485548, LOC100486672, LOC100486870, LOC100487067, LOC100487632, LOC100498553, LOC116407737, LOC116411633, LOC116411635, anapc1, anapc10, anapc11, anapc15, anapc2, anapc4, anapc5, anapc7, cdc16, cdc23, cdc26, cdc27, cdc6, cdt1, fzr1, gmnn, h2ac13, h2ac17, h2ax.2, h2bc11, h2bc21, h4c3, kpna1, kpnb1, mcm2, mcm3, mcm4, mcm5, mcm7, mcm8, orc1, orc2, orc3, orc4, orc5, orc6, psma1, psma2, psma3, psma4, psma5, psma6, psma7, psmb1, psmb2, psmc1, psmc2, psmc3, psmc4, psmc5, psmc6, psmd1, psmd11, psmd12, psmd13, psmd14, psmd2, psmd3, psmd6, psmd7, psmd8, rps27a, uba52, ubc, zmcm6

These steps make up the pathway: Assembly of the pre-replicative complex
Reactome R-XTR-68867; GO: pre-replicative complex assembly (GO:0036388)

Part of: DNA Replication Pre-Initiation
Child pathways:
- Assembly of the ORC complex at the origin of replication
- CDC6 association with the ORC:origin complex

References, PMID: 11046155, 9335335, 9927482, 9829972, 11801723, 9288745, 9407030